Sulfate assimilation in Catagonus wagneri

Class: Sulfur metabolism. Proteins placed by automatic annotation (unreviewed entries).

Member: adenylyl-sulfate kinase (EC 2.7.1.25); sulfate adenylyltransferase (EC 2.7.7.4). Genes: PAPSS1 (A0A8C3WNP7)
  adenosine 5'-phosphosulfate + ATP = 3'-phosphoadenylyl sulfate + ADP + H(+) [RHEA:24152]
  sulfate + ATP + H(+) = adenosine 5'-phosphosulfate + diphosphate [RHEA:18133]
Other members. Genes: PAPSS2 (A0A8C3W8G7)
